Protein lipoylation via endogenous pathway in Anopheles epiroticus

Class: Protein modification. Proteins placed by automatic annotation (unreviewed entries).

Sub-pathway: protein N(6)-(lipoyl)lysine from octanoyl-[acyl-carrier-protein]
Step 1 of 2: lipoyl(octanoyl) transferase (EC 2.3.1.181). Genes: AEPI002993 (A0A182P7U0)
  octanoyl-[ACP] + L-lysyl-[protein] = N(6)-octanoyl-L-lysyl-[protein] + holo-[ACP] + H(+) [RHEA:17665]
Step 2 of 2: lipoyl synthase (EC 2.8.1.8). Genes: AEPI003227 (A0A182P8H4)
  [[Fe-S] cluster scaffold protein carrying a second [4Fe-4S](2+) cluster] + N(6)-octanoyl-L-lysyl-[protein] + 2 oxidized [2Fe-2S]-[ferredoxin] + 2 S-adenosyl-L-methionine + 4 H(+) = [[Fe-S] cluster scaffold protein] + N(6)-[(R)-dihydrolipoyl]-L-lysyl-[protein] + 4 Fe(3+) + 2 hydrogen sulfide + 2 5'-deoxyadenosine + 2 L-methionine + 2 reduced [2Fe-2S]-[ferredoxin] [RHEA:16585]
